Folate biosynthesis - Taylorella equigenitalis 14/56
KEGG pathway teg00790
Organism: Taylorella equigenitalis 14/56 (Prokaryotes > Bacteria > Betaproteobacteria > Taylorella)
Projected from a reference pathway through KEGG orthologs, so not all of it need apply to this organism.
Class: Metabolism > Metabolism of cofactors and vitamins

## Tetrahydrofolate biosynthesis, GTP => THF (module M00126, complete in this genome)
(1) GTP => Formamidopyrimidine nucleoside triphosphate. GTP + H2O <=> Formamidopyrimidine nucleoside triphosphate (R00428, EC 3.5.4.16). Catalysed by GTP cyclohydrolase IA: KUK_0988; GTP cyclohydrolase IB: KUK_0230.
(2) Formamidopyrimidine nucleoside triphosphate => 2,5-Diaminopyrimidine nucleoside triphosphate. Formamidopyrimidine nucleoside triphosphate + H2O <=> 2,5-Diaminopyrimidine nucleoside triphosphate + Formate (R05046, EC 3.5.4.16). Catalysed by GTP cyclohydrolase IA: KUK_0988; GTP cyclohydrolase IB: KUK_0230.
(3) 2,5-Diaminopyrimidine nucleoside triphosphate <=> 2,5-Diamino-6-(5'-triphosphoryl-3',4'-trihydroxy-2'-oxopentyl)-amino-4-oxopyrimidine (R05048, EC 3.5.4.16). Catalysed by GTP cyclohydrolase IA: KUK_0988; GTP cyclohydrolase IB: KUK_0230.
(4) 2,5-Diamino-6-(5'-triphosphoryl-3',4'-trihydroxy-2'-oxopentyl)-amino-4-oxopyrimidine => 7,8-Dihydroneopterin 3'-triphosphate. 7,8-Dihydroneopterin 3'-triphosphate + H2O <=> 2,5-Diamino-6-(5'-triphosphoryl-3',4'-trihydroxy-2'-oxopentyl)-amino-4-oxopyrimidine (R04639, EC 3.5.4.16). Catalysed by GTP cyclohydrolase IA: KUK_0988; GTP cyclohydrolase IB: KUK_0230.
(5) 7,8-Dihydroneopterin 3'-triphosphate => Dihydroneopterin phosphate. Reaction R04638. No gene is listed for this step.
(6) Dihydroneopterin phosphate => 7,8-Dihydroneopterin. Reaction R04621. No gene is listed for this step.
  Alternative to steps 5-6: 7,8-Dihydroneopterin 3'-triphosphate => 7,8-Dihydroneopterin. 7,8-Dihydroneopterin 3'-triphosphate + 3 H2O <=> 7,8-Dihydroneopterin + 3 Orthophosphate (R04620, EC 3.1.3.1). Catalysed by alkaline phosphatase: KUK_0748.
(7) 7,8-Dihydroneopterin => 6-(Hydroxymethyl)-7,8-dihydropterin. 7,8-Dihydroneopterin <=> Glycolaldehyde + 6-(Hydroxymethyl)-7,8-dihydropterin (R03504, EC 4.1.2.25). Catalysed by 7,8-dihydroneopterin aldolase/epimerase/oxygenase: folB (KUK_0972).
(8) 6-(Hydroxymethyl)-7,8-dihydropterin => 6-Hydroxymethyl-7,8-dihydropterin diphosphate. ATP + 6-(Hydroxymethyl)-7,8-dihydropterin <=> AMP + 6-Hydroxymethyl-7,8-dihydropterin diphosphate (R03503, EC 2.7.6.3). Catalysed by 2-amino-4-hydroxy-6-hydroxymethyldihydropteridine diphosphokinase: FolK (KUK_1351).
(9) From the product of step 7: 6-(Hydroxymethyl)-7,8-dihydropterin => Dihydropteroate. 6-(Hydroxymethyl)-7,8-dihydropterin + 4-Aminobenzoate <=> Dihydropteroate + H2O (R03066, EC 2.5.1.15). Catalysed by dihydropteroate synthase: folP (KUK_1381).
(10) From the product of step 8: 6-Hydroxymethyl-7,8-dihydropterin diphosphate => Dihydropteroate. 6-Hydroxymethyl-7,8-dihydropterin diphosphate + 4-Aminobenzoate <=> Diphosphate + Dihydropteroate (R03067, EC 2.5.1.15). Catalysed by dihydropteroate synthase: folP.
(11) Dihydropteroate => Dihydrofolate. ATP + Dihydropteroate + L-Glutamate <=> ADP + Orthophosphate + Dihydrofolate (R02237, EC 6.3.2.12, 6.3.2.17). Catalysed by dihydrofolate synthase / folylpolyglutamate synthase: folC (KUK_0623).
(12) Dihydrofolate <=> Tetrahydrofolate. Tetrahydrofolate + NAD+ <=> Dihydrofolate + NADH + H+ (R00936, EC 1.5.1.3). Catalysed by dihydrofolate reductase: folA (KUK_0936). Alternatively: Tetrahydrofolate + NADP+ <=> Dihydrofolate + NADPH + H+ (R00939, EC 1.5.1.3). Catalysed by dihydrofolate reductase: folA.

## PreQ1 biosynthesis, GTP => 7-Aminomethyl-7-deazaguanine (module M00988, complete in this genome)
(1) GTP => Formamidopyrimidine nucleoside triphosphate. Reaction R00428 (KUK_0988, KUK_0230), as in step 1 of module M00126.
(2) Formamidopyrimidine nucleoside triphosphate => 2,5-Diaminopyrimidine nucleoside triphosphate. Reaction R05046 (KUK_0988, KUK_0230), as in step 2 of module M00126.
(3) 2,5-Diaminopyrimidine nucleoside triphosphate => 2,5-Diamino-6-(5'-triphosphoryl-3',4'-trihydroxy-2'-oxopentyl)-amino-4-oxopyrimidine. Reaction R05048 (KUK_0988, KUK_0230), as in step 3 of module M00126.
(4) 2,5-Diamino-6-(5'-triphosphoryl-3',4'-trihydroxy-2'-oxopentyl)-amino-4-oxopyrimidine => 7,8-Dihydroneopterin 3'-triphosphate. Reaction R04639 (KUK_0988, KUK_0230), as in step 4 of module M00126.
(5) 7,8-Dihydroneopterin 3'-triphosphate => 6-Carboxy-5,6,7,8-tetrahydropterin. 7,8-Dihydroneopterin 3'-triphosphate + H2O <=> 6-Carboxy-5,6,7,8-tetrahydropterin + Acetaldehyde + Triphosphate (R09959, EC 4.1.2.50). Catalysed by 6-pyruvoyltetrahydropterin/6-carboxytetrahydropterin synthase: KUK_1234.
(6) 6-Carboxy-5,6,7,8-tetrahydropterin => 7-Carboxy-7-carbaguanine. 6-Carboxy-5,6,7,8-tetrahydropterin <=> 7-Carboxy-7-carbaguanine + Ammonia (R10002, EC 4.3.99.3). Catalysed by 7-carboxy-7-deazaguanine synthase: KUK_1235.
(7) 7-Carboxy-7-carbaguanine => 7-Cyano-7-carbaguanine. 2 ATP + Ammonia + 7-Carboxy-7-carbaguanine <=> 2 AMP + 2 Diphosphate + 7-Cyano-7-carbaguanine (R09978, EC 6.3.4.20). Catalysed by 7-cyano-7-deazaguanine synthase: KUK_1233.
(8) 7-Cyano-7-carbaguanine => 7-Aminomethyl-7-carbaguanine. 7-Aminomethyl-7-carbaguanine + 2 NADP+ <=> 7-Cyano-7-carbaguanine + 2 NADPH + 2 H+ (R07605, EC 1.7.1.13). Catalysed by 7-cyano-7-deazaguanine reductase: queF (KUK_0976).

## Further reactions
  GTP => 2,5-Diamino-6-(5-phospho-D-ribosylamino)pyrimidin-4(3H)-one. GTP + 4 H2O <=> Formate + 2,5-Diamino-6-(5-phospho-D-ribosylamino)pyrimidin-4(3H)-one + 2 Orthophosphate (R00425, EC 3.5.4.25). Catalysed by 3,4-dihydroxy 2-butanone 4-phosphate synthase / GTP cyclohydrolase II: ribB2 (KUK_1184).
  7,8-Dihydroneopterin 3'-triphosphate => 6-Pyruvoyltetrahydropterin. 7,8-Dihydroneopterin 3'-triphosphate <=> 6-Pyruvoyltetrahydropterin + Triphosphate (R04286, EC 4.2.3.12). Catalysed by 6-pyruvoyltetrahydropterin/6-carboxytetrahydropterin synthase: KUK_1234.
  7,8-Dihydroneopterin => 7,8-Dihydroxanthopterin. 7,8-Dihydroneopterin + Oxygen <=> 7,8-Dihydroxanthopterin + Formate + Glycolaldehyde (R11037, EC 1.13.11.81). Catalysed by 7,8-dihydroneopterin aldolase/epimerase/oxygenase: folB.
  7,8-Dihydroneopterin <=> 7,8-Dihydromonapterin (R11073, EC 5.1.99.8). Catalysed by 7,8-dihydroneopterin aldolase/epimerase/oxygenase: folB.
  Dihydrofolate <=> Folate. Dihydrofolate + NAD+ <=> Folate + NADH + H+ (R02235, EC 1.5.1.3). Catalysed by dihydrofolate reductase: folA.
  Folate => Tetrahydrofolate. Tetrahydrofolate + 2 NAD+ <=> Folate + 2 NADH + 2 H+ (R00937, EC 1.5.1.3). Catalysed by dihydrofolate reductase: folA.
  Tetrahydrofolate <=> THF-L-glutamate. ATP + Tetrahydrofolate + L-Glutamate <=> ADP + Orthophosphate + THF-L-glutamate (R00942, EC 6.3.2.17). Catalysed by dihydrofolate synthase / folylpolyglutamate synthase: folC.
  Folate => Tetrahydrofolate. Tetrahydrofolate + 2 NADP+ <=> Folate + 2 NADPH + 2 H+ (R00940, EC 1.5.1.3). Catalysed by dihydrofolate reductase: folA.
  Dihydrofolate <=> Folate. Dihydrofolate + NADP+ <=> Folate + NADPH + H+ (R02236, EC 1.5.1.3). Catalysed by dihydrofolate reductase: folA.
  7,8-Dihydrobiopterin => Tetrahydrobiopterin. Tetrahydrobiopterin + NADP+ <=> 7,8-Dihydrobiopterin + NADPH + H+ (R11765, EC 1.5.1.3). Catalysed by dihydrofolate reductase: folA.
  THF-polyglutamate <=> THF-polyglutamate. ATP + THF-polyglutamate(n) + L-Glutamate <=> ADP + Orthophosphate + THF-polyglutamate(n+1) (R04241, EC 6.3.2.17). Catalysed by dihydrofolate synthase / folylpolyglutamate synthase: folC.

## Modules complete in this genome
  Tetrahydrofolate biosynthesis, GTP => THF (M00126)
  PreQ1 biosynthesis, GTP => 7-Aminomethyl-7-deazaguanine (M00988)
